LPS core biosynthesis in Marinobacterium marinum

Class: Bacterial outer membrane biogenesis. Proteins placed by automatic annotation (unreviewed entries).

Member: lipid IVA 3-deoxy-D-manno-octulosonic acid transferase (EC 2.4.99.12). Genes: waaA (H1S06_14900, A0A7W1X0Q0)
  lipid IVA (E. coli) + CMP-3-deoxy-beta-D-manno-octulosonate = alpha-Kdo-(2->6)-lipid IVA (E. coli) + CMP + H(+) [RHEA:28066]
